# Weissella paramesenteroides MbWp-142

Carbohydrate-active enzymes of this genome, by CAZy family (locus or protein name [GenBank protein]).
Taxonomy ID: 1249
Lineage: cellular organisms; Bacteria; Bacillati; Bacillota; Bacilli; Lactobacillales; Lactobacillaceae; Weissella
Glycoside Hydrolases (GH) in 31 proteins; GlycosylTransferases (GT) in 18 proteins; Carbohydrate Esterases (CE) in 1 proteins; Carbohydrate-Binding Modules (CBM) in 8 proteins

GH1
  QRX23_03820 [WPQ68732.1]
  QRX23_03835 [WPQ68735.1]
  QRX23_03860 [WPQ68740.1]
GH2
  QRX23_00980 [WPQ68203.1]
  QRX23_05095 [WPQ67175.1]
GH3
  QRX23_03760 [WPQ68720.1]
GH13
  QRX23_02460 [WPQ68477.1]
  QRX23_04775 [WPQ68917.1]
GH25
  QRX23_06075 [WPQ67346.1]
  QRX23_02255 [WPQ68441.1]
  QRX23_03095 [WPQ68591.1]
  QRX23_03970 [WPQ68762.1]
  QRX23_09960 [WPQ69030.1]
  QRX23_06040 [WPQ67340.1]
GH27
  QRX23_09260 [WPQ68974.1]
GH31
  QRX23_07830 (YicI) [WPQ67662.1]
GH32
  QRX23_01115 [WPQ68229.1]
GH36
  QRX23_04460 [WPQ68857.1]
  QRX23_09270 [WPQ67919.1]
GH42
  QRX23_00995 [WPQ68206.1]
GH43
  QRX23_09290 [WPQ67923.1]
GH43+CBM91
  QRX23_08560 [WPQ68968.1]
GH51
  QRX23_09280 [WPQ67921.1]
GH65
  QRX23_05220 [WPQ67198.1]
GH73
  QRX23_06840 [WPQ67490.1]
GH94
  QRX23_03765 [WPQ68721.1]
GH127
  QRX23_01610 [WPQ68324.1]
GH170
  QRX23_03845 [WPQ68737.1]
GHnc
  QRX23_06090 [WPQ67349.1]
  QRX23_09910 [WPQ69020.1]
GT2
  QRX23_04585 [WPQ68881.1]
  QRX23_09305 [WPQ67926.1]
  QRX23_04020 [WPQ68771.1]
  QRX23_03735 [WPQ68715.1]
  QRX23_04015 [WPQ68770.1]
  QRX23_07425 [WPQ67584.1]
GT4
  QRX23_02575 [WPQ68499.1]
  QRX23_00795 [WPQ68174.1]
  QRX23_01140 [WPQ68234.1]
  QRX23_02570 [WPQ68498.1]
  QRX23_00790 [WPQ68173.1]
  QRX23_03715 [WPQ68711.1]
GT28
  QRX23_06620 (MurG) [WPQ67448.1]
GT51
  QRX23_03520 [WPQ68672.1]
  QRX23_04910 [WPQ67139.1]
GT111
  QRX23_03995 [WPQ68767.1]
GT119
  QRX23_01740 [WPQ68348.1]
  QRX23_05330 [WPQ67219.1]
CE9
  QRX23_01770 (NagA) [WPQ68353.1]
CBM50
  QRX23_07385 [WPQ67576.1]
  QRX23_06365 [WPQ67399.1]
  QRX23_06795 [WPQ67481.1]
  QRX23_00285 [WPQ68084.1]
  QRX23_03695 [WPQ68707.1]
CBM50+CBM50
  QRX23_07520 [WPQ67602.1]
CBM50+GHnc
  QRX23_03615 [WPQ68691.1]